Lysine biosynthesis in Sordaria macrospora (strain ATCC MYA-333 / DSM 997 / K(L3346) / K-hell)
Subsystem of Path2Models BMID000000141434, a genome-scale metabolic model of Sordaria macrospora (strain ATCC MYA-333 / DSM 997 / K(L3346) / K-hell). It holds 14 reactions and 12 genes.
The model assigns no subsystems; reactions are grouped by the KEGG pathway of their KEGG reaction, so a group may be only a fragment of its pathway. Arrows are two-way because the pipeline did not curate directions.

1. ATP:L-aspartate 4-phosphotransferase (MNXR861_i), EC 2.7.2.4
   ATP + L-aspartate(1-) <=> 4-phosphonato-L-aspartic acid(2-) + ADP  (intracellular)
   Genes: SMAC_04468

2. L-Aspartate-4-semialdehyde:NADP+ oxidoreductase (phosphorylating) (MNXR832_i), EC 1.2.1.11
   H(+) + 4-phosphonato-L-aspartic acid(2-) + NADPH <=> L-aspartate 4-semialdehyde + NADP(+) + phosphate  (intracellular)
   Genes: SMAC_01246

3. L-Homoserine:NAD+ oxidoreductase (MNXR3044_i), EC 1.1.1.3
   H(+) + NADH(2-) + L-aspartate 4-semialdehyde <=> L-homoserine zwitterion + NAD(+)  (intracellular)
   Genes: SMAC_06351

4. L-homoserine:NADP+ oxidoreductase (MNXR3045_i), EC 1.1.1.3
   H(+) + L-aspartate 4-semialdehyde + NADPH <=> L-homoserine zwitterion + NADP(+)  (intracellular)
   Genes: SMAC_06351

5. N6-(L-1,3-Dicarboxypropyl)-L-lysine:NADP+ oxidoreductase (MNXR32358_i), EC 1.5.1.10, 1.5.1.9
   H2O + L-saccharopine + NADP(+) <=> H(+) + allysine zwitterion + NADPH + L-glutamate  (intracellular)
   Genes: SMAC_02595

6. L-2-Aminoadipate-6-semialdehyde:NAD(P)+ 6-oxidoreductase (MNXR48677_i), EC 1.2.1.31
   H(+) + alpha-Aminoadipoyl-S-acyl enzyme + NADPH <=> allysine zwitterion + NADP(+) + Holo-Lys2  (intracellular)
   Genes: SMAC_01210

7. L-2-Aminoadipate-6-semialdehyde:NAD(P)+ 6-oxidoreductase (MNXR59725_i), EC 1.2.1.31
   L-Aminoadipate_adenylate + Holo-Lys2 <=> H(+) + AMP + alpha-Aminoadipoyl-S-acyl enzyme  (intracellular)
   Genes: SMAC_01210

8. L-2-aminoadipate:2-oxoglutarate aminotransferase (MNXR30562_i), EC 2.6.1.39
   2-oxoglutarate + L-2-aminoadipate <=> 2-oxoadipate(2-) + L-glutamate  (intracellular)
   Genes: SMAC_04612

9. (1R,2S)-1-hydroxybutane-1,2,4-tricarboxylate:NAD+ oxidoreductase (decarboxylating) (MNXR8389_i), EC 1.1.1.286, 1.1.1.87
   NAD(+) + (1R,2S)-homoisocitrate <=> NADH(2-) + CO(2) + 2-oxoadipate(2-)  (intracellular)
   Genes: SMAC_00496

10. N6-(L-1,3-Dicarboxypropyl)-L-lysine:NAD+ oxidoreductase (L-lysine-forming) (MNXR4761_i), EC 1.5.1.7
   H2O + L-saccharopine + NAD(+) <=> H(+) + NADH(2-) + 2-oxoglutarate + L-lysinium(1+)  (intracellular)
   Genes: SMAC_02849

11. acetyl-CoA:2-oxoglutarate C-acetyltransferase (thioester-hydrolysing, carboxymethyl forming) (MNXR2925_i), EC 2.3.3.14, 4.1.3.21
   H2O + 2-oxoglutarate + acetyl-CoA(4-) <=> H(+) + (2R)-homocitrate + CoA  (intracellular)
   Genes: SMAC_00737

12. 2-Hydroxybutane-1,2,4-tricarboxylate hydro-lyase (MNXR3441_i), EC 4.2.1.114, 4.2.1.36, 4.2.1.79
   H2O + but-1-ene-1,2,4-tricarboxylate <=> (2R)-homocitrate  (intracellular)
   Genes: SMAC_03518 or SMAC_05601

13. L-2-aminoadipate-6-semialdehyde:NAD(P)+ 6-oxidoreductase (MNXR59445_i), EC 1.2.1.31
   H(+) + L-2-aminoadipate + ATP <=> diphosphate(3-) + L-Aminoadipate_adenylate  (intracellular)
   Genes: SMAC_01210

14. Homoisocitrate hydro-lyase (MNXR2911_i), EC 4.2.1.114, 4.2.1.36
   H2O + but-1-ene-1,2,4-tricarboxylate <=> (1R,2S)-homoisocitrate  (intracellular)
   Genes: SMAC_05116

Genes: SMAC_04468, SMAC_01246, SMAC_06351, SMAC_02849, SMAC_02595, SMAC_01210, SMAC_00496, SMAC_05116, SMAC_00737, SMAC_04612, SMAC_03518, SMAC_05601